GMP biosynthesis in Cyclobacterium lianum

Class: Purine metabolism. Proteins placed by automatic annotation (unreviewed entries).

Sub-pathway: GMP from XMP (L-Gln route)
Step 1 of 1: GMP synthase (glutamine-hydrolyzing) (EC 6.3.5.2). Genes: guaA (SAMN04488057_101461, A0A1M7IUQ5)
  XMP + L-glutamine + ATP + H2O = GMP + L-glutamate + AMP + diphosphate + 2 H(+) [RHEA:11680]
